Organism: Mogibacterium pumilum. Proteins placed by automatic annotation (unreviewed entries).

Sub-pathway: carbamoyl phosphate from bicarbonate
Step 1 of 1: carbamoyl-phosphate synthase (glutamine-hydrolyzing) (EC 6.3.5.5); carbamoyl-phosphate synthase (ammonia) (EC 6.3.4.16). Genes: carB (AXF17_07615, A0A223AUB3)
  hydrogencarbonate + L-glutamine + 2 ATP + H2O = carbamoyl phosphate + L-glutamate + 2 ADP + phosphate + 2 H(+) [RHEA:18633]
  hydrogencarbonate + NH4(+) + 2 ATP = carbamoyl phosphate + 2 ADP + phosphate + 2 H(+) [RHEA:18029]

Not placed at a step:
Other members. Genes: argR (AXF17_05355, A0A223ASI6)

Pathway: L-arginine biosynthesis (amino-acid biosynthesis) in Mogibacterium pumilum.
